KDO(2)-lipid A biosynthesis in Luteimonas wenzhouensis

Class: Glycolipid biosynthesis. Proteins placed by automatic annotation (unreviewed entries).

Sub-pathway: KDO(2)-lipid A from CMP-3-deoxy-D-manno-octulosonate and lipid IV(A)
Step 3 of 4: Kdo2-lipid IVA acyltransferase (EC 2.3.1.241). Genes: lpxL (FQY79_14545, A0A5C5TTH7)
  an alpha-Kdo-(2->4)-alpha-Kdo-(2->6)-lipid IVA + a fatty acyl-[ACP] = an alpha-Kdo-(2->4)-alpha-Kdo-(2->6)-(acyl)-lipid IVA + holo-[ACP] [RHEA:69396]

Not placed at a step:
Other members. Genes: acpP (FQY79_05845, A0A5C5U5L1)
